Phospholipid biosynthesis I

Organism: Arabidopsis lyrata
Source: Plant Reactome R-ALY-1119402; GO: phospholipid biosynthetic process (GO:0008654)

Inferred computationally, by protein orthology, from the curated rice pathway; names of forms and residue numbers follow that pathway's proteins.

Part of: Fatty acid and lipid metabolism

Steps, following the curated links (steps without a link are placed after those that make their inputs):

Reaction 1: G3P from DHAP
Reaction: DHAP + H+ + NAD(P)H => G3P + NAD(P)+
Takes place in: cytosol
Where:
  DHAP = glycerone phosphate(2-)
  G3P = sn-glycerol 3-phosphate(2-)

Reaction 2: Synthesis of 1-acyl-sn-glycerol-3-phosphate
Reaction: G3P + acyl-CoA => 1-acyl LPA + CoA-SH
Takes place in: cytosol
Catalysed by: LOC9302460 [endoplasmic reticulum membrane], glycerol-3-phosphate O-acyltransferase activity (EC 2.3.1.15)
Where:
  1-acyl LPA = 1-acyl-sn-glycerol 3-phosphate
  CoA-SH = coenzyme A(4-)

Reaction 3: Synthesis of phosphatidic acid
Reaction: 1-acyl LPA + acyl-CoA => PA + CoA-SH
Takes place in: cytosol
Catalysed by: Homologues of 1-acylglycerol-3-phosphate acyltransferase [endoplasmic reticulum membrane], 1-acylglycerol-3-phosphate O-acyltransferase activity (EC 2.3.1.51)
Where:
  PA = phosphatidate(2-)
  Homologues of 1-acylglycerol-3-phosphate acyltransferase = any of scaffold_104888.1, LOC9327689, LOC9314235
Followed by: step 4

Reaction 4: CDP-DAG synthesis
Reaction: CTP [cytosol] + PA [cytosol] => CDP-DAG [endoplasmic reticulum membrane] + PPi [cytosol]
Catalysed by: Homologues of phosphatidate cytidylyltransferase [endoplasmic reticulum membrane], phosphatidate cytidylyltransferase activity (EC 2.7.7.41)
Where:
  CDP-DAG = CDP-diacylglycerol(2-)
  Homologues of phosphatidate cytidylyltransferase = any of LOC9324089, LOC9303614, LOC9303847
Followed by: step 5
Leads on, in another pathway, to: CDP-diacylglycerol+glycerol-3-phosphate-->phosphatidylglycerol phosphate+CMP (in Cardiolipin biosynthesis)

Reaction 5: Synthesis of phosphatidylserine
Reaction: L-Ser [cytosol] + CDP-DAG [endoplasmic reticulum membrane] => CMP [cytosol] + PS [endoplasmic reticulum membrane]
Catalysed by: LOC9328912 [endoplasmic reticulum membrane], CDP-diacylglycerol-serine O-phosphatidyltransferase activity (EC 2.7.8.8)
Where:
  L-Ser = L-serine zwitterion
  CMP = cytidine 5'-monophosphate(2-)
  PS = 3-sn-phosphatidyl-L-serine

Reaction 6: Decarboxylation of phosphatidylserine
Reaction: PS [mitochondrial inner membrane] => PE [mitochondrial inner membrane] + CO2 [mitochondrial matrix]
Catalysed by: Phosphatidylserine decarboxylase [mitochondrial inner membrane], phosphatidylserine decarboxylase activity (EC 4.1.1.65)
Where:
  PE = phosphatidylethanolamine zwitterion
  Phosphatidylserine decarboxylase = any of LOC9306209, Homologues of Phosphatidylserine decarboxylase
  Homologues of Phosphatidylserine decarboxylase = any of fgenesh1_pg.C_scaffold_161000001, fgenesh2_kg.8__1632__AT5G57190.1, LOC9305709, Al_scaffold_0008_2175

Reaction 7: Synthesis of 1-acyl-sn-glycerol-3-phosphate
Reaction: acyl-CoA [chloroplast stroma] + G3P [chloroplast stroma] => 1-acyl-sn-glycerol-3-phosphate [chloroplast envelope] + CoA-SH [chloroplast stroma]
Catalysed by: LOC9329772 [chloroplast stroma], glycerol-3-phosphate O-acyltransferase activity (EC 2.3.1.15)

Reaction 8: Synthesis of phosphatidic acid
Reaction: 1-acyl-sn-glycerol-3-phosphate [chloroplast envelope] + acyl-CoA [chloroplast stroma] => PA [chloroplast envelope] + CoA-SH [chloroplast stroma]
Catalysed by: 1-acylglycerol-3-phosphate O-acyltransferase [chloroplast envelope], 1-acylglycerol-3-phosphate O-acyltransferase activity (EC 2.3.1.51)
Where:
  1-acylglycerol-3-phosphate O-acyltransferase = any of LOC9303411, Homologues of 1-acylglycerol-3-phosphate acyltransferase

Reaction 9: DHAP from G3P
Reaction: G3P + NAD(P)+ => DHAP + H+ + NAD(P)H
Takes place in: cytosol
Catalysed by: Glycerol-3-phosphate dehydrogenase, glycerol-3-phosphate dehydrogenase [NAD(P)+] activity (EC 1.1.1.94)
Where:
  Glycerol-3-phosphate dehydrogenase = any of fgenesh2_kg.7__3354__AT5G40610.1, Homologues of Glycerol-3-phosphate dehydrogenase
  Homologues of Glycerol-3-phosphate dehydrogenase = any of LOC9318611, LOC9317848

Participating genes (20): Al_scaffold_0008_2175, LOC9302460, LOC9303411, LOC9303614, LOC9303847, LOC9305709, LOC9306209, LOC9314235, LOC9317848, LOC9318611, LOC9319222, LOC9324089, LOC9325069, LOC9327689, LOC9328912, LOC9329772, fgenesh1_pg.C_scaffold_161000001, fgenesh2_kg.7__3354__AT5G40610.1, fgenesh2_kg.8__1632__AT5G57190.1, scaffold_104888.1